Organism: Thermosipho africanus TCF52B. Proteins placed by automatic annotation (unreviewed entries).

Member: epoxyqueuosine reductase (EC 1.17.99.6). Genes: THA_1654 (B7IDL5)
  epoxyqueuosine(34) in tRNA + AH2 = queuosine(34) in tRNA + A + H2O [RHEA:32159]

Pathway: tRNA-queuosine biosynthesis (trna modification) in Thermosipho africanus TCF52B.
